EMBL GEMs Shimia marina CECT 7688: Fatty Acid Metabolism
Organism: Shimia marina CECT 7688
5 reactions.
The model file names no subsystems; reactions are grouped by the subsystem or pathway that their identifiers have in BiGG, VMH, KEGG or MetaCyc, so a group may be only a fragment of its pathway.

1. Palmitoyl CoA desaturase  n C160CoA   n C161CoA (DESAT16), EC 1.14.19.1
   H+ + NADPH + O2 + Palmitoyl-CoA (n-C16:0CoA) -> 2 H2O + Hexadecenoyl-CoA (n-C16:1CoA) + NADP+  (cytosol)

2. Fatty acid oxidation (tetradecanoate) (FAO1)
   ATP + 7 CoA + 6 FAD + 6 H2O + 6 NAD+ + Tetradecanoate (n-C14:0) -> 7 Acetyl-CoA + AMP + 6 FADH2 + 6 H+ + 6 NADH + Diphosphate  (cytosol)

3. PLIPA1E160, EC 3.1.1.32
   H2O + Phosphatidylethanolamine (dihexadecanoyl, n-C16:0) -> 2-Acyl-sn-glycero-3-phosphoethanolamine (n-C16:0) + H+ + Hexadecanoate (n-C16:0)  (cytosol)

4. PLIPA1E180, EC 3.1.1.32
   H2O + Phosphatidylethanolamine (dioctadecanoyl, n-C18:0) -> 2-Acyl-sn-glycero-3-phosphoethanolamine (n-C18:0) + H+ + Octadecanoate (n-C18:0)  (cytosol)

5. Fatty acid oxidation (octadecanoate) (FAO3)
   ATP + 9 CoA + 8 FAD + 8 H2O + 8 NAD+ + Octadecanoate (n-C18:0) -> 9 Acetyl-CoA + AMP + 8 FADH2 + 8 H+ + 8 NADH + Diphosphate  (cytosol)